A KEGG organism pathway
Organism: Ascidia mentula (solitary sea squirt)
Genes are placed on KEGG's reference pathway by orthology. The organism may not use every step.
Only part of this genome's gene assignments is listed here.

[Reactions]
* Propanoyl-CoA <=> Propenoyl-CoA. Propanoyl-CoA + Oxygen <=> Propenoyl-CoA + Hydrogen peroxide (R12356, EC 1.3.3.6). Catalysed by acyl-CoA oxidase: LOC145903922 (145903922), LOC145909276 (145909276), LOC145913226 (145913226).
* Propanoyl-CoA => (S)-Methylmalonyl-CoA. ATP + Propanoyl-CoA + HCO3- <=> ADP + Orthophosphate + (S)-Methylmalonyl-CoA (R01859, EC 6.4.1.3). Catalysed by propionyl-CoA carboxylase beta subunit: LOC145901592 (145901592).
* Propanoyl-CoA <=> Propionyladenylate. Propionyladenylate + CoA <=> AMP + Propanoyl-CoA (R00926, EC 6.2.1.1, 6.2.1.17). Catalysed by acetyl-CoA synthetase: LOC145893856 (145893856), LOC145903785 (145903785); propionyl-CoA synthetase: LOC145901750 (145901750).
* Propionyladenylate <=> Propanoate. ATP + Propanoate <=> Diphosphate + Propionyladenylate (R01354, EC 6.2.1.1, 6.2.1.17). Catalysed by acetyl-CoA synthetase: LOC145893856, LOC145903785; propionyl-CoA synthetase: LOC145901750.
* Enzyme N6-(dihydrolipoyl)lysine => Enzyme N6-(lipoyl)lysine. Enzyme N6-(dihydrolipoyl)lysine + NAD+ <=> Enzyme N6-(lipoyl)lysine + NADH + H+ (R07618, EC 1.8.1.4). Catalysed by dihydrolipoyl dehydrogenase: LOC145903993 (145903993).
* Succinate <=> Succinyl-CoA. GTP + Succinate + CoA <=> GDP + Orthophosphate + Succinyl-CoA (R00432, EC 6.2.1.4). Catalysed by succinyl-CoA synthetase alpha subunit: LOC145898971 (145898971).

This pathway is Propanoate metabolism - Ascidia mentula (solitary sea squirt).
KEGG pathway amen00640
Class: Metabolism > Carbohydrate metabolism
